NAD metabolism in Lactobacillus rapi DSM 19907 JCM 15042
Subsystem of AGORA2 Lactobacillus rapi DSM 19907 JCM 15042, a genome-scale metabolic model of Lactobacillus rapi DSM 19907 JCM 15042, version 2.01. It holds 10 reactions and 10 genes.
Reactions are grouped by the subsystem they have in other AGORA2 strains.

1. NAD Kinase (NADK), EC 2.7.1.23
   ATP + NAD+ => ADP + H+ + NADP+  (cytoplasm)
   Genes: FD12_RS00130

2. NAD kinase (dTTP) (NADK2), EC 2.7.1.23
   dTTP + NAD+ => dTDP + H+ + NADP+  (cytoplasm)
   Genes: FD12_RS00130

3. Nicotinate-Nucleotide Diphosphorylase (Carboxylating) (NNDPR), EC 2.4.2.19
   2 H+ + 5-Phospho-alpha-D-ribose 1-diphosphate + quinolinate(2-) => CO2 + Nicotinate D-ribonucleotide + Diphosphate  (cytoplasm)
   Genes: FD12_RS04555

4. Nicotinate-Nucleotide Adenylyltransferase (NNATr), EC 2.7.7.1, 2.7.7.18
   ATP + H+ + Nicotinate D-ribonucleotide => Deamino-NAD+ + Diphosphate  (cytoplasm)
   Genes: FD12_RS08475

5. NAD synthase (nh3) (NADS1), EC 6.3.1.5, 6.3.5.1
   ATP + Deamino-NAD+ + Ammonium => AMP + H+ + NAD+ + Diphosphate  (cytoplasm)
   Genes: FD12_RS04340

6. Nicotinate-nucleotide dimethylbenzimidazole phosphoribosyltransferase (NNDMBRT), EC 2.4.2.21
   5,6-Dimethylbenzimidazole + Nicotinate D-ribonucleotide => N1-(5-Phospho-alpha-D-ribosyl)-5,6-dimethylbenzimidazole + H+ + Nicotinate  (cytoplasm)
   Genes: FD12_RS01350 or FD12_RS02385

7. NAPRTase (NAPRT), EC 2.4.2.11
   H+ + Nicotinate + 5-Phospho-alpha-D-ribose 1-diphosphate => Nicotinate D-ribonucleotide + Diphosphate  (cytoplasm)
   Genes: FD12_RS12035 or FD12_RS04335

8. nucleotide phosphatase (NP1_r), EC 2.4.2.1
   H+ + Nicotinate + alpha-D-Ribose 1-phosphate <=> Nicotinate D-ribonucleoside + phosphate  (cytoplasm)
   Genes: FD12_RS11010

9. Purine-Nucleoside Phosphorylase (PNP), EC 2.4.2.-, 2.4.2.1
   phosphate + N-Ribosylnicotinamide <=> H+ + Nicotinamide + alpha-D-Ribose 1-phosphate  (cytoplasm)
   Genes: FD12_RS11010

10. nicotinamidase (NNAM), EC 3.5.1.19
   H2O + Nicotinamide => Nicotinate + Ammonium  (cytoplasm)
   Genes: FD12_RS00415